Stom
Organism: Mus musculus (translated from human by orthology)
Identifier: P54116
Protein name: Stomatin

Regulation collected from pathway and interaction resources:
- Signalling regulators without a cited paper, each acts on Stom: Prkaca, Prkx [HPRD, PhosphoSite, phosphoELM]
- Ar (Androgen receptor) regulates transcription of Stom [HTRIdb; PMID 20610535]
- Phosphorylation at Ser12 by Prkaca [HPRD, PhosphoSite, phosphoELM]; Prkx [HPRD, PhosphoSite, phosphoELM]
- Binding partners, no direction known: Cyb5r3 [HINT, HuRI, IntAct; PMID 33961781, 32296183]; Stom [BioGRID, HINT, HPRD, HuRI; PMID 9642292]